Path2Models BMID000000141102: Phenylalanine metabolism
Organism: Pelotomaculum thermopropionicum (strain DSM 13744 / JCM 10971 / SI)
11 reactions and 13 genes.
The model assigns no subsystems; reactions are grouped by the KEGG pathway of their KEGG reaction, so a group may be only a fragment of its pathway. Arrows are two-way because the pipeline did not curate directions.

1. Phenylacetate:CoA ligase (MNXR4073_i), EC 6.2.1.-, 6.2.1.30
   diphosphate(3-) + AMP + phenylacetyl-CoA(4-) <=> CoA + ATP + phenylacetate  (intracellular)
   Genes: PTH_0472 or PTH_1662 or PTH_2847

2. R09840 (MNXR19042_i), EC 3.1.2.-
   H2O + phenylacetyl-CoA(4-) <=> H(+) + CoA + phenylacetate  (intracellular)
   Genes: PTH_1022 or PTH_1509

3. L-Phenylalanine:2-oxoglutarate aminotransferase (MNXR32168_i), EC 2.6.1.1, 2.6.1.24, 2.6.1.42, 2.6.1.5, 2.6.1.57, 2.6.1.58, 2.6.1.60, 2.6.1.7, 2.6.1.9
   2-oxoglutarate + L-phenylalanine <=> keto-phenylpyruvate + L-glutamate  (intracellular)
   Genes: PTH_2537 or PTH_1421 or PTH_1798

4. L-phenylalanine:NAD+ oxidoreductase (deaminating) (MNXR7121_i), EC 1.4.1.20, 1.4.1.9
   H2O + NAD(+) + L-phenylalanine <=> H(+) + NADH(2-) + NH4(+) + keto-phenylpyruvate  (intracellular)
   Genes: PTH_1421 or PTH_1798 or PTH_2537

5. (S)-3-hydroxyacyl-CoA:NAD+ oxidoreductase (MNXR60328_i), EC 1.1.1.157, 1.1.1.35
   H(+) + NADH(2-) + 3-oxoadipyl-CoA(5-) <=> 3-hydroxyadipyl-CoA + NAD(+)  (intracellular)
   Genes: PTH_0272

6. acetaldehyde:NAD+ oxidoreductase (CoA-acetylating) (MNXR353_i), EC 1.2.1.10
   H(+) + NADH(2-) + acetyl-CoA(4-) <=> CoA + acetaldehyde + NAD(+)  (intracellular)
   Genes: PTH_0482 or PTH_1584

7. 4-hydroxy-2-oxopentanoate pyruvate-lyase (acetaldehyde-forming) (MNXR2997_i), EC 4.1.3.39
   pyruvate + acetaldehyde <=> 4-hydroxy-2-oxopentanoate  (intracellular)
   Genes: PTH_0483

8. L-Phenylalanine:oxygen oxidoreductase (deaminating) (MNXR10200_i), EC 1.4.3.2
   H2O + dioxygen + L-phenylalanine <=> NH4(+) + keto-phenylpyruvate + hydrogen peroxide  (intracellular)
   Genes: PTH_1421 or PTH_1798 or PTH_2537

9. L-phenylalanine:pyruvate aminotransferase (MNXR8072_i), EC 2.6.1.58
   pyruvate + L-phenylalanine <=> keto-phenylpyruvate + L-alanine zwitterion  (intracellular)
   Genes: PTH_1421 or PTH_1798 or PTH_2537

10. 2-(1,2-epoxy-1,2-dihydrophenyl)acetyl-CoA isomerase (MNXR19039_i), EC 5.3.3.18
   oxepin-CoA <=> 2-(1,2-epoxy-1,2-dihydrophenyl)acetyl-CoA  (intracellular)
   Genes: PTH_0794

11. R09839 (MNXR61240_i)
   CoA + 3-oxo-5,6-dehydrosuberyl-CoA <=> acetyl-CoA(4-) + 2,3-didehydroadipoyl-CoA  (intracellular)
   Genes: PTH_0794